Reactions with no subsystem in Erysipelatoclostridium sp1 (metagenomic species pangenome msp_0188) (part 1 of 3)
Subsystem of Gut microbiome atlas model msp_0188, a genome-scale metabolic model of Erysipelatoclostridium sp1 (metagenomic species pangenome msp_0188). It holds 567 reactions.

reaction | equation | compartment | EC | gene rule | PMID
Raffinose:raffinose alpha-D-galactosyltransferase | 2 Melitose ⇌ Sucrose + 1F-alpha-D-Galactosylraffinose | cytosol | 2.4.1.166 | - | -
NADH:hydrogen-peroxide oxidoreductase | NADH + H2O2 + H+ → 2 H2O + NAD | cytosol | 1.11.1.1 | - | -
Triphosphate phosphohydrolase | Phosphate + PPi → H2O + Triphosphate | cytosol | 3.6.1.25, 3.6.1.1 | - | -
ATP:polyphosphate phosphotransferase | ADP + H+ + Triphosphate → ATP + PPi | cytosol | 2.7.4.1 | - | -
adenylate kinase (Inorganic triphosphate) | AMP + H+ + Triphosphate ⇌ ADP + PPi | cytosol | 2.7.4.3 | - | -
Adenosine 3',5'-bisphosphate 3'(2')-phosphohydrolase | H2O + Adenosine 3-5-bisphosphate → Phosphate + AMP + H+ | cytosol | 3.1.3.7 | - | -
S-Adenosyl-L-homocysteine aminohydrolase | NH3 + S-Inosyl-L-homocysteine → H2O + S-Adenosyl-homocysteine + H+ | cytosol | 3.5.4.28 | - | -
uroporphyrinogen methyltransferase | 2 S-Adenosyl-L-methionine + UroporphyrinogenIII ⇌ 2 S-Adenosyl-homocysteine + 4 H+ + Sirohydrochlorin | cytosol | 2.1.1.107 | - | -
sirohydrochlorin ferrochelatase | Fe2+ + Sirohydrochlorin ⇌ 2 H+ + Siroheme | cytosol | - | - | -
Biomass_Bacteria | 54.613 H2O + 59.98 ATP + 0.001787 NAD + 4.5e-05 NADH + 0.000335 NADPH + 0.000112 NADP + 0.000168 CoA + 0.01128 NH3 + 0.000223 FAD + 0.000223 Pyridoxal phosphate + 0.000223 S-Adenosyl-L-methionine + 0.000279 Acetyl-CoA + 0.2557 L-Glutamate + 0.000223 Heme + 0.003008 Mn2+ + 0.5953 Glycine + 0.003008 Zn2+ + 0.4991 L-Alanine + 0.2091 GTP + 0.3334 L-Lysine + 0.2342 L-Aspartate + 0.000223 GSH + 0.00376 Sulfate + 0.2874 L-Arginine + 0.1298 CTP + 0.2557 L-Glutamine + 0.2097 L-Serine + 0.000223 TPP + 0.003008 Cu2+ + 0.1493 L-Methionine + 0.1401 UTP + 0.004512 Ca2+ + 0.05523 L-Tryptophan + 0.18 L-Phenylalanine + 0.134 L-Tyrosine + 3.1e-05 Malonyl-CoA + 9.8e-05 Succinyl-CoA + 0.08899 L-Cysteine + 0.000223 Tetrahydrofolate + 0.004512 Cl- + 0.4378 L-Leucine + 0.02481 dATP + 0.03327 Putrescine + 0.0921 L-Histidine + 0.000223 5-10-Methylenetetrahydrofolate + 0.2148 L-Proline + 0.2342 L-Asparagine + 0.003008 Co2+ + 0.4119 L-Valine + 0.2465 L-Threonine + 0.000223 10-Formyltetrahydrofolate + 0.000223 Chorismate + 0.000223 Riboflavin + 0.02561 dGTP + 0.007519 Mg + 0.006744 Spermidine + 0.2823 L-Isoleucine + 0.000223 5-Methyltetrahydrofolate + 0.02561 dCTP + 0.02481 TTP + 0.000223 Siroheme + 5.5e-05 Bactoprenyl diphosphate + 0.006767 Fe2+ + 0.006767 fe3 + 0.001345 two linked disacharide tripeptide murein units (uncrosslinked, middle of chain) + 0.000605 two disacharide linked murein units, tripeptide crosslinked tetrapeptide (A2pm->D-ala) (middle of chain) + 0.005381 two linked disacharide tetrapeptide murein units (uncrosslinked, middle of chain) + 0.005448 two disacharide linked murein units, tetrapeptide corsslinked tetrapeptide (A2pm->D-ala) (middle of chain) + 0.000673 three disacharide linked murein units (tetrapeptide crosslinked tetrapeptide (A2pm->D-ala) & tetrapeptide corsslinked tetrapeptide (A2pm->D-ala)) (middle of chain) → 59.81 ADP + 58.8062 Phosphate + 0.7498 PPi + 59.81 H+ + Biomass | cytosol | - | - | -
Acetamide amidohydrolase | H2O + Acetamide → NH3 + Acetate | cytosol | 3.5.1.4 | - | -
Acetate:citrate-(pro-3S)-lyase(thiol-form) ligase (AMP-forming) | ATP + Acetate + H+ + Citrate (pro-3S)-lyase (thiol form) ⇌ PPi + AMP + Citrate (pro-3S)-lyase (acetyl form) | cytosol | 6.2.1.22 | - | -
Acetyl-CoA:glycine C-acetyltransferase | CoA + 2-Amino-acetoacetate → Acetyl-CoA + Glycine | cytosol | 2.3.1.29 | - | -
Acetyl-CoA:maltose O-acetyltransferase | Acetyl-CoA + Maltose → CoA + Acetyl-maltose | cytosol | 2.3.1.79 | - | -
Acetyl-CoA:kanamycin-B N6'-acetyltransferase | Acetyl-CoA + Bekanamycin → CoA + H+ + N6'-Acetylkanamycin-B | cytosol | 2.3.1.82 | - | -
Acyl-CoA:beta-D-galactoside 6-acetyltransferase | Acetyl-CoA + beta-D-Galactoside → CoA + 6-Acetyl-beta-D-galactoside | cytosol | 2.3.1.18 | - | -
Acetyl-CoA:carbon-dioxide ligase (ADP-forming) | Acetyl-CoA + Carboxybiotin-carboxyl-carrier protein → Malonyl-CoA + Holo-[carboxylase] | cytosol | 6.4.1.2 | - | -
fatty acid synthase (n-C8:0), lumped reaction | 6 NADPH + Acetyl-CoA + 8 H+ + 3 Malonyl-CoA → 2 H2O + 6 NADP + 4 CoA + 3 CO2 + octanoate | cytosol | 2.3.1.85 | - | -
acyl-[acyl-carrier-protein] synthetase  (n-C8:0) | ATP + H+ + octanoate + ACP ⇌ PPi + AMP + Octanoyl-ACP | cytosol | 6.2.1.20 | - | -
fatty-acid-CoA ligase (octanoate transport via vectoral Co-A coupling) | ATP + CoA + H+ + octanoate → PPi + AMP + Octanoyl-CoA | cytosol | 6.2.1.3 | - | -
fatty acid synthase (n-C10:0) | 2 NADPH + 3 H+ + Malonyl-CoA + octanoate → H2O + 2 NADP + CoA + CO2 + Decanoate | cytosol | 2.3.1.85 | - | -
fatty-acid-CoA ligase (decanoate transport via vectoral Co-A coupling) | ATP + CoA + H+ + Decanoate → PPi + AMP + Decanoyl-CoA | cytosol | 6.2.1.3 | - | -
fatty acid synthase (n-C12:0) | 2 NADPH + 3 H+ + Malonyl-CoA + Decanoate → H2O + 2 NADP + CoA + CO2 + ddca | cytosol | 2.3.1.85 | - | -
2-acyl-glycerophospho-ethanolamine acyltransferase (n-C12:0) | ATP + H+ + ddca + 2-Acyl-sn-glycero-3-phosphoethanolamine dodecanoyl → PPi + AMP + phosphatidylethanolamine didodecanoyl | cytosol | 2.3.1.40 | - | -
Phosphatidylserine decarboxylase (n-C12:0) | 2 H+ + phosphatidylserine didodecanoyl ⇌ CO2 + phosphatidylethanolamine didodecanoyl | cytosol | 4.1.1.65 | - | -
2-acyl-glycerophospho-glycerol acyltransferase (n-C12:0) | ATP + H+ + ddca + 2-Acyl-sn-glycero-3-phosphoglycerol dodecanoyl → PPi + AMP + Phosphatidylglycerol didodecanoyl | cytosol | 2.3.1.40 | - | -
acyl-[acyl-carrier-protein] synthetase  (n-C12:0) | ATP + H+ + ddca + ACP ⇌ PPi + AMP + Dodecanoyl-ACP | cytosol | 6.2.1.20 | - | -
1-tetradecanoyl-sn-glycerol 3-phosphate O-acyltransferase (n-C12:0) | Dodecanoyl-ACP + 1-dodecanoyl-sn-glycerol 3-phosphate → ACP + 1,2-didodecanoyl-sn-glycerol 3-phosphate | cytosol | 2.3.1.51 | - | -
tetradecanoyl-ACP:[acyl-carrier-protein] transferase | CoA + Myristoyl-ACP ⇌ Myristoyl-CoA + ACP | cytosol | 2.3.1.1 | - | -
G3POA_BS | Glycerol-3-phosphate + 0.1 Palmitoyl-CoA + 0.03 strcoa + 0.03 Myristoyl-CoA + 0.07 fa11coa + 0.17 fa12coa + 0.01 fa1coa + 0.2 fa3coa + 0.34 fa4coa + 0.05 fa6coa ⇌ CoA + 0.01 1ag3p_BS | cytosol | 2.3.1.15 | - | -
glycerol-3-phosphate O-acyltransferase | Glycerol-3-phosphate + 0.1 Palmitoyl-CoA + 0.03 strcoa + 0.03 Myristoyl-CoA + 0.07 Iso-C17:0 CoA + 0.17 Anteiso-C17:0 CoA + 0.01 Iso-C14:0 CoA + 0.2 Iso-C15:0 CoA + 0.34 Anteiso-C15:0 CoA + 0.05 Iso-C16:0 CoA ⇌ CoA + 0.01 1ag3p_BS | cytosol | 2.3.1.15 | - | -
myristoyl-glycerol-3-phosphate O-acyltransferase | Glycerol-3-phosphate + Myristoyl-CoA → CoA + 1-tetradecanoyl-sn-glycerol 3-phosphate | cytosol | 2.3.1.15 | - | -
1-tetradecanoyl-sn-glycerol 3-phosphate O-acyltransferase (n-C14:0) | Myristoyl-ACP + 1-tetradecanoyl-sn-glycerol 3-phosphate → ACP + 1,2-ditetradecanoyl-sn-glycerol 3-phosphate | cytosol | 2.3.1.51 | - | -
acyl-[acyl-carrier-protein] synthetase (n-C14:0) | ATP + H+ + Myristic acid + ACP ⇌ PPi + AMP + Myristoyl-ACP | cytosol | 6.2.1.20 | - | -
glycerol-3-phosphate acyltransferase (C14:0) | Glycerol-3-phosphate + Myristoyl-ACP → ACP + 1-tetradecanoyl-sn-glycerol 3-phosphate | cytosol | 2.3.1.15 | - | -
acyl-[acyl-carrier-protein] synthetase  (n-C14:1) | ATP + H+ + ACP + tetradecenoate ⇌ PPi + AMP + Tetradecenoyl-ACP | cytosol | 6.2.1.20 | - | -
1-tetradec-7-enoyl-sn-glycerol 3-phosphate O-acyltransferase (n-C14:1) | Tetradecenoyl-ACP + 1-tetradec-7-enoyl-sn-glycerol 3-phosphate ⇌ ACP + 1,2-ditetradec-7-enoyl-sn-glycerol 3-phosphate | cytosol | 2.3.1.51 | - | -
acyl-[acyl-carrier-protein] synthetase  (n-C16:0) | ATP + H+ + Palmitate + ACP ⇌ PPi + AMP + Palmitoyl-ACP | cytosol | 6.2.1.20 | - | -
1-hexadecanoyl-sn-glycerol 3-phosphate O-acyltransferase (n-C16:0) | Palmitoyl-ACP + 1-hexadecanoyl-sn-glycerol 3-phosphate → ACP + 1,2-dihexadecanoyl-sn-glycerol 3-phosphate | cytosol | 2.3.1.51 | - | -
acyl-[acyl-carrier-protein] synthetase  (n-C16:1) | ATP + H+ + ACP + hexadecenoate ⇌ PPi + AMP + Hexadecenoyl-ACP | cytosol | 6.2.1.20 | - | -
1-hexadec-7-enoyl-sn-glycerol 3-phosphate O-acyltransferase (n-C16:1) | Hexadecenoyl-ACP + 1-hexadec-9-enoyl-sn-glycerol 3-phosphate → ACP + 1,2-dihexadec-9-enoyl-sn-glycerol 3-phosphate | cytosol | 2.3.1.51 | - | -
acyl-[acyl-carrier-protein] synthetase  (n-C18:1) | ATP + H+ + ACP + octadecenoate → PPi + AMP + Octadecenoyl-ACP | cytosol | 6.2.1.20 | - | -
1-octadec-7-enoyl-sn-glycerol 3-phosphate O-acyltransferase (n-C18:1) | Octadecenoyl-ACP + 1-octadec-11-enoyl-sn-glycerol 3-phosphate ⇌ ACP + 1,2-dioctadec-11-enoyl-sn-glycerol 3-phosphate | cytosol | 2.3.1.51 | - | -
glycerol-3-phosphate acyltransferase (C14:1) | Glycerol-3-phosphate + Tetradecenoyl-ACP ⇌ ACP + 1-tetradec-7-enoyl-sn-glycerol 3-phosphate | cytosol | 2.3.1.15 | - | -
glycerol-3-phosphate acyltransferase (C18:1) | Glycerol-3-phosphate + Octadecenoyl-ACP ⇌ ACP + 1-octadec-11-enoyl-sn-glycerol 3-phosphate | cytosol | 2.3.1.15 | - | -
Lysophospholipase L1 (2-acylglycerophosphotidate, n-C18:1) (periplasm) | H2O + 1-octadec-11-enoyl-sn-glycerol 3-phosphate → H+ + Glycerol-3-phosphate + octadecenoate | cytosol | 3.1.1.5 | - | -
glycerol-3-phosphate acyltransferase (C12:0) | Glycerol-3-phosphate + Dodecanoyl-ACP → ACP + 1-dodecanoyl-sn-glycerol 3-phosphate | cytosol | 2.3.1.15 | - | -
Lysophospholipase L1 (2-acylglycerophosphotidate, n-C12:0) (periplasm) | H2O + 1-dodecanoyl-sn-glycerol 3-phosphate → H+ + Glycerol-3-phosphate + ddca | cytosol | 3.1.1.5 | - | -
glycerol-3-phosphate acyltransferase (C16:0) | Glycerol-3-phosphate + Palmitoyl-ACP → ACP + 1-hexadecanoyl-sn-glycerol 3-phosphate | cytosol | 2.3.1.15 | - | -
Lysophospholipase L1 (2-acylglycerophosphotidate, n-C16:0) (periplasm) | H2O + 1-hexadecanoyl-sn-glycerol 3-phosphate → H+ + Glycerol-3-phosphate + Palmitate | cytosol | 3.1.1.5 | - | -
glycerol-3-phosphate acyltransferase (C16:1) | Glycerol-3-phosphate + Hexadecenoyl-ACP → ACP + 1-hexadec-9-enoyl-sn-glycerol 3-phosphate | cytosol | 2.3.1.15 | - | -
Lysophospholipase L1 (2-acylglycerophosphotidate, n-C16:1) (periplasm) | H2O + 1-hexadec-9-enoyl-sn-glycerol 3-phosphate → H+ + Glycerol-3-phosphate + hexadecenoate | cytosol | 3.1.1.5 | - | -
glycerol-3-phosphate acyltransferase (C18:0) | Glycerol-3-phosphate + Octadecanoyl-ACP → ACP + 1-octadecanoyl-sn-glycerol 3-phosphate | cytosol | 2.3.1.15 | - | -
1-octadecanoyl-sn-glycerol 3-phosphate O-acyltransferase (n-C18:0) | Octadecanoyl-ACP + 1-octadecanoyl-sn-glycerol 3-phosphate → ACP + 1,2-dioctadecanoyl-sn-glycerol 3-phosphate | cytosol | 2.3.1.51 | - | -
CDP-diacylglycerol synthetase (n-C18:0) | CTP + 1,2-dioctadecanoyl-sn-glycerol 3-phosphate ⇌ PPi + CDP-1,2-dioctadecanoylglycerol | cytosol | 2.7.7.41 | - | -
Phosphatidylglycerol synthase (n-C18:0) | Glycerol-3-phosphate + CDP-1,2-dioctadecanoylglycerol ⇌ CMP + Phosphatidylglycerophosphate dioctadecanoyl | cytosol | 2.7.8.5 | - | -
phosphatidylglycerol phosphate phosphatase (n-C18:0) | H2O + Phosphatidylglycerophosphate dioctadecanoyl → Phosphate + H+ + Phosphatidylglycerol dioctadecanoyl | cytosol | 3.1.3.27 | - | -
Phosphatidylserine syntase (n-C18:0) | L-Serine + CDP-1,2-dioctadecanoylglycerol → CMP + H+ + phosphatidylserine dioctadecanoyl | cytosol | 2.7.8.8 | - | -
Phosphatidylserine decarboxylase (n-C18:0) | 2 H+ + phosphatidylserine dioctadecanoyl ⇌ CO2 + phosphatidylethanolamine dioctadecanoyl | cytosol | 4.1.1.65 | - | -
Phosphatidate phosphatase (n-C18:0) | H2O + 1,2-dioctadecanoyl-sn-glycerol 3-phosphate → Phosphate + H+ + 1,2-Diacyl-sn-glycerol dioctadecanoyl | cytosol | 3.1.3.4 | - | -
diacylglycerol kinase (n-C18:0) | ATP + 1,2-Diacyl-sn-glycerol dioctadecanoyl → ADP + 1,2-dioctadecanoyl-sn-glycerol 3-phosphate | cytosol | 2.7.1.107 | - | -
Lysophospholipase L1 (2-acylglycerophosphotidate, n-C18:0) (periplasm) | H2O + 1-octadecanoyl-sn-glycerol 3-phosphate → H+ + Glycerol-3-phosphate + ocdca | cytosol | 3.1.1.5 | - | -
Phosphatidylglycerol synthase (n-C12:0) | Glycerol-3-phosphate + CDP-1,2-didodecanoylglycerol ⇌ CMP + Phosphatidylglycerophosphate didodecanoyl | cytosol | 2.7.8.5 | - | -
phosphatidylglycerol phosphate phosphatase (n-C14:0) | H2O + Phosphatidylglycerophosphate didodecanoyl → Phosphate + H+ + Phosphatidylglycerol didodecanoyl | cytosol | 3.1.3.27 | - | -
Phosphatidylglycerol synthase (n-C14:0) | Glycerol-3-phosphate + CDP-1,2-ditetradecanoylglycerol ⇌ CMP + Phosphatidylglycerophosphate ditetradecanoyl | cytosol | 2.7.8.5 | - | -
phosphatidylglycerol phosphate phosphatase (n-C14:0) | H2O + Phosphatidylglycerophosphate ditetradecanoyl → Phosphate + H+ + Phosphatidylglycerol ditetradecanoyl | cytosol | 3.1.3.27 | - | -
Phosphatidylglycerol synthase (n-C14:1) | Glycerol-3-phosphate + CDP-1,2-ditetradec-7-enoylglycerol ⇌ CMP + Phosphatidylglycerophosphate ditetradec-7-enoyl | cytosol | 2.7.8.5 | - | -
phosphatidylglycerol phosphate phosphatase (n-C14:1) | H2O + Phosphatidylglycerophosphate ditetradec-7-enoyl → Phosphate + H+ + Phosphatidylglycerol ditetradec-7-enoyl | cytosol | 3.1.3.27 | - | -
Phosphatidylglycerol synthase (n-C16:0) | Glycerol-3-phosphate + CDP-1,2-dihexadecanoylglycerol → CMP + Phosphatidylglycerophosphate dihexadecanoyl | cytosol | 2.7.8.5 | - | -
phosphatidylglycerol phosphate phosphatase (n-C16:0) | H2O + Phosphatidylglycerophosphate dihexadecanoyl → Phosphate + H+ + Phosphatidylglycerol dihexadecanoyl | cytosol | 3.1.3.27 | - | -
Phosphatidylglycerol synthase (n-C16:1) | Glycerol-3-phosphate + CDP-1,2-dihexadec-9-enoylglycerol ⇌ CMP + Phosphatidylglycerophosphate dihexadec-9-enoyl | cytosol | 2.7.8.5 | - | -
phosphatidylglycerol phosphate phosphatase (n-C16:1) | H2O + Phosphatidylglycerophosphate dihexadec-9-enoyl → Phosphate + H+ + Phosphatidylglycerol dihexadec-9-enoyl | cytosol | 3.1.3.27 | - | -
Phosphatidylglycerol synthase (n-C18:1) | Glycerol-3-phosphate + CDP-1,2-dioctadec-11-enoylglycerol ⇌ CMP + Phosphatidylglycerophosphate dioctadec-11-enoyl | cytosol | 2.7.8.5 | - | -
phosphatidylglycerol phosphate phosphatase (n-C18:1) | H2O + Phosphatidylglycerophosphate dioctadec-11-enoyl → Phosphate + H+ + Phosphatidylglycerol dioctadec-11-enoyl | cytosol | 3.1.3.27 | - | -
palmitoyl-glycerol-3-phosphate O-acyltransferase | Glycerol-3-phosphate + Palmitoyl-CoA → CoA + 1-hexadecanoyl-sn-glycerol 3-phosphate | cytosol | 2.3.1.15 | - | -
palmitoyl-1-acylglycerol-3-phosphate O-acyltransferase | Palmitoyl-CoA + 1-hexadecanoyl-sn-glycerol 3-phosphate → CoA + 1,2-dihexadecanoyl-sn-glycerol 3-phosphate | cytosol | 2.3.1.51 | - | -
CDP-diacylglycerol synthetase (n-C16:0) | CTP + 1,2-dihexadecanoyl-sn-glycerol 3-phosphate ⇌ PPi + CDP-1,2-dihexadecanoylglycerol | cytosol | 2.7.7.41 | - | -
Phosphatidylserine syntase (n-C16:0) | L-Serine + CDP-1,2-dihexadecanoylglycerol → CMP + H+ + phosphatidylserine dihexadecanoyl | cytosol | 2.7.8.8 | - | -
Phosphatidylserine decarboxylase (n-C16:0) | 2 H+ + phosphatidylserine dihexadecanoyl ⇌ CO2 + phosphatidylethanolamine dihexadecanoyl | cytosol | 4.1.1.65 | - | -
Phosphatidate phosphatase (n-C16:0) | H2O + 1,2-dihexadecanoyl-sn-glycerol 3-phosphate → Phosphate + H+ + 1,2-Diacyl-sn-glycerol dihexadecanoyl | cytosol | 3.1.3.4 | - | -
diacylglycerol kinase (n-C16:0) | ATP + 1,2-Diacyl-sn-glycerol dihexadecanoyl → ADP + 1,2-dihexadecanoyl-sn-glycerol 3-phosphate | cytosol | 2.7.1.107 | - | -
isoheptadecanoyl-glycerol-3-phosphate O-acyltransferase | Glycerol-3-phosphate + fa11coa → CoA + 1-isoheptadecanoyl-sn-glycerol 3-phosphate | cytosol | 2.3.1.15 | - | -
isoheptadecanoyl-1-acylglycerol-3-phosphate O-acyltransferase | fa11coa + 1-isoheptadecanoyl-sn-glycerol 3-phosphate → CoA + 1,2-diisoheptadecanoyl-sn-glycerol 3-phosphate | cytosol | 2.3.1.51 | - | -
isoheptadecanoyl-phosphatidate cytidylyltransferase | CTP + 1,2-diisoheptadecanoyl-sn-glycerol 3-phosphate ⇌ PPi + CDP-1,2-diisoheptadecanoylglycerol | cytosol | 2.7.7.41 | - | -
isoheptadecanoyl-CDPdiacylglycerol-serine O-phosphatidyltransferase | L-Serine + CDP-1,2-diisoheptadecanoylglycerol → CMP + H+ + Diisoheptadecanoylphosphatidylserine | cytosol | 2.7.8.8 | - | -
isoheptadecanoyl-CDPdiacylglycerol:sn-glycerol-3-phosphate 3-phosphatidyltransferase | Glycerol-3-phosphate + CDP-1,2-diisoheptadecanoylglycerol → CMP + Diisoheptadecanoylphosphatidylglycerophosphate | cytosol | 2.7.8.5 | - | -
isoheptadecanoyl-Phosphatidylglycerophosphate phosphohydrolase | H2O + Diisoheptadecanoylphosphatidylglycerophosphate → Phosphate + H+ + Diisoheptadecanoylphosphatidylglycerol | cytosol | 3.1.3.27 | - | -
isoheptadecanoyl-phosphatidic acid phosphatase | H2O + 1,2-diisoheptadecanoyl-sn-glycerol 3-phosphate → Phosphate + H+ + 1,2-Diisoheptadecanoyl-sn-glycerol | cytosol | 3.1.3.4 | - | -
isoheptadecanoyl-Diacylglycerol kinase | ATP + 1,2-Diisoheptadecanoyl-sn-glycerol → ADP + 1,2-diisoheptadecanoyl-sn-glycerol 3-phosphate | cytosol | 2.7.1.107 | - | -
anteisoheptadecanoyl-glycerol-3-phosphate O-acyltransferase | Glycerol-3-phosphate + fa12coa → CoA + 1-anteisoheptadecanoyl-sn-glycerol 3-phosphate | cytosol | 2.3.1.15 | - | -
anteisoheptadecanoyl-1-acylglycerol-3-phosphate O-acyltransferase | fa12coa + 1-anteisoheptadecanoyl-sn-glycerol 3-phosphate → CoA + 1,2-dianteisoheptadecanoyl-sn-glycerol 3-phosphate | cytosol | 2.3.1.51 | - | -
anteisoheptadecanoyl-phosphatidate cytidylyltransferase | CTP + 1,2-dianteisoheptadecanoyl-sn-glycerol 3-phosphate ⇌ PPi + CDP-1,2-dianteisoheptadecanoylglycerol | cytosol | 2.7.7.41 | - | -
anteisoheptadecanoyl-CDPdiacylglycerol-serine O-phosphatidyltransferase | L-Serine + CDP-1,2-dianteisoheptadecanoylglycerol → CMP + H+ + Dianteisoheptadecanoylphosphatidylserine | cytosol | 2.7.8.8 | - | -
anteisoheptadecanoyl-CDPdiacylglycerol:sn-glycerol-3-phosphate 3-phosphatidyltransferase | Glycerol-3-phosphate + CDP-1,2-dianteisoheptadecanoylglycerol → CMP + Dianteisoheptadecanoylphosphatidylglycerophosphate | cytosol | 2.7.8.5 | - | -
anteisoheptadecanoyl-Phosphatidylglycerophosphate phosphohydrolase | H2O + Dianteisoheptadecanoylphosphatidylglycerophosphate → Phosphate + H+ + Dianteisoheptadecanoylphosphatidylglycerol | cytosol | 3.1.3.27 | - | -
anteisoheptadecanoyl-phosphatidic acid phosphatase | H2O + 1,2-dianteisoheptadecanoyl-sn-glycerol 3-phosphate → Phosphate + H+ + 1,2-Dianteisoheptadecanoyl-sn-glycerol | cytosol | 3.1.3.4 | - | -
anteisoheptadecanoyl-Diacylglycerol kinase | ATP + 1,2-Dianteisoheptadecanoyl-sn-glycerol → ADP + 1,2-dianteisoheptadecanoyl-sn-glycerol 3-phosphate | cytosol | 2.7.1.107 | - | -
isotetradecanoyl-glycerol-3-phosphate O-acyltransferase | Glycerol-3-phosphate + fa1coa → CoA + 1-isotetradecanoyl-sn-glycerol 3-phosphate | cytosol | 2.3.1.15 | - | -
isotetradecanoyl-1-acylglycerol-3-phosphate O-acyltransferase | fa1coa + 1-isotetradecanoyl-sn-glycerol 3-phosphate → CoA + 1,2-diisotetradecanoyl-sn-glycerol 3-phosphate | cytosol | 2.3.1.51 | - | -
isotetradecanoyl-phosphatidate cytidylyltransferase | CTP + 1,2-diisotetradecanoyl-sn-glycerol 3-phosphate ⇌ PPi + CDP-1,2-diisotetradecanoylglycerol | cytosol | 2.7.7.41 | - | -
isotetradecanoyl-CDPdiacylglycerol-serine O-phosphatidyltransferase | L-Serine + CDP-1,2-diisotetradecanoylglycerol → CMP + H+ + Diisotetradecanoylphosphatidylserine | cytosol | 2.7.8.8 | - | -
isotetradecanoyl-CDPdiacylglycerol:sn-glycerol-3-phosphate 3-phosphatidyltransferase | Glycerol-3-phosphate + CDP-1,2-diisotetradecanoylglycerol → CMP + Diisotetradecanoylphosphatidylglycerophosphate | cytosol | 2.7.8.5 | - | -
isotetradecanoyl-Phosphatidylglycerophosphate phosphohydrolase | H2O + Diisotetradecanoylphosphatidylglycerophosphate → Phosphate + H+ + Diisotetradecanoylphosphatidylglycerol | cytosol | 3.1.3.27 | - | -
isotetradecanoyl-phosphatidic acid phosphatase | H2O + 1,2-diisotetradecanoyl-sn-glycerol 3-phosphate → Phosphate + H+ + 1,2-Diisotetradecanoyl-sn-glycerol | cytosol | 3.1.3.4 | - | -
isotetradecanoyl-Diacylglycerol kinase | ATP + 1,2-Diisotetradecanoyl-sn-glycerol → ADP + 1,2-diisotetradecanoyl-sn-glycerol 3-phosphate | cytosol | 2.7.1.107 | - | -
isopentadecanoyl-glycerol-3-phosphate O-acyltransferase | Glycerol-3-phosphate + fa3coa → CoA + 1-isopentadecanoyl-sn-glycerol 3-phosphate | cytosol | 2.3.1.15 | - | -
isopentadecanoyl-1-acylglycerol-3-phosphate O-acyltransferase | fa3coa + 1-isopentadecanoyl-sn-glycerol 3-phosphate → CoA + 1,2-diisopentadecanoyl-sn-glycerol 3-phosphate | cytosol | 2.3.1.51 | - | -
isopentadecanoyl-phosphatidate cytidylyltransferase | CTP + 1,2-diisopentadecanoyl-sn-glycerol 3-phosphate ⇌ PPi + CDP-1,2-diisopentadecanoylglycerol | cytosol | 2.7.7.41 | - | -
isopentadecanoyl-CDPdiacylglycerol-serine O-phosphatidyltransferase | L-Serine + CDP-1,2-diisopentadecanoylglycerol → CMP + H+ + Diisopentadecanoylphosphatidylserine | cytosol | 2.7.8.8 | - | -
isopentadecanoyl-CDPdiacylglycerol:sn-glycerol-3-phosphate 3-phosphatidyltransferase | Glycerol-3-phosphate + CDP-1,2-diisopentadecanoylglycerol → CMP + Diisopentadecanoylphosphatidylglycerophosphate | cytosol | 2.7.8.5 | - | -
isopentadecanoyl-Phosphatidylglycerophosphate phosphohydrolase | H2O + Diisopentadecanoylphosphatidylglycerophosphate → Phosphate + H+ + Diisopentadecanoylphosphatidylglycerol | cytosol | 3.1.3.27 | - | -
isopentadecanoyl-phosphatidic acid phosphatase | H2O + 1,2-diisopentadecanoyl-sn-glycerol 3-phosphate → Phosphate + H+ + 1,2-Diisopentadecanoyl-sn-glycerol | cytosol | 3.1.3.4 | - | -
isopentadecanoyl-Diacylglycerol kinase | ATP + 1,2-Diisopentadecanoyl-sn-glycerol → ADP + 1,2-diisopentadecanoyl-sn-glycerol 3-phosphate | cytosol | 2.7.1.107 | - | -
anteisopentadecanoyl-glycerol-3-phosphate O-acyltransferase | Glycerol-3-phosphate + fa4coa → CoA + 1-anteisopentadecanoyl-sn-glycerol 3-phosphate | cytosol | 2.3.1.15 | - | -
anteisopentadecanoyl-1-acylglycerol-3-phosphate O-acyltransferase | fa4coa + 1-anteisopentadecanoyl-sn-glycerol 3-phosphate → CoA + 1,2-dianteisopentadecanoyl-sn-glycerol 3-phosphate | cytosol | 2.3.1.51 | - | -
anteisopentadecanoyl-phosphatidate cytidylyltransferase | CTP + 1,2-dianteisopentadecanoyl-sn-glycerol 3-phosphate ⇌ PPi + CDP-1,2-dianteisopentadecanoylglycerol | cytosol | 2.7.7.41 | - | -
anteisopentadecanoyl-CDPdiacylglycerol-serine O-phosphatidyltransferase | L-Serine + CDP-1,2-dianteisopentadecanoylglycerol → CMP + H+ + Dianteisopentadecanoylphosphatidylserine | cytosol | 2.7.8.8 | - | -
anteisopentadecanoyl-CDPdiacylglycerol:sn-glycerol-3-phosphate 3-phosphatidyltransferase | Glycerol-3-phosphate + CDP-1,2-dianteisopentadecanoylglycerol → CMP + Dianteisopentadecanoylphosphatidylglycerophosphate | cytosol | 2.7.8.5 | - | -
anteisopentadecanoyl-Phosphatidylglycerophosphate phosphohydrolase | H2O + Dianteisopentadecanoylphosphatidylglycerophosphate → Phosphate + H+ + Dianteisopentadecanoylphosphatidylglycerol | cytosol | 3.1.3.27 | - | -
anteisopentadecanoyl-phosphatidic acid phosphatase | H2O + 1,2-dianteisopentadecanoyl-sn-glycerol 3-phosphate → Phosphate + H+ + 1,2-Dianteisopentadecanoyl-sn-glycerol | cytosol | 3.1.3.4 | - | -
anteisopentadecanoyl-Diacylglycerol kinase | ATP + 1,2-Dianteisopentadecanoyl-sn-glycerol → ADP + 1,2-dianteisopentadecanoyl-sn-glycerol 3-phosphate | cytosol | 2.7.1.107 | - | -
isohexadecanoyl-glycerol-3-phosphate O-acyltransferase | Glycerol-3-phosphate + fa6coa → CoA + 1-isohexadecanoyl-sn-glycerol 3-phosphate | cytosol | 2.3.1.15 | - | -
isohexadecanoyl-1-acylglycerol-3-phosphate O-acyltransferase | fa6coa + 1-isohexadecanoyl-sn-glycerol 3-phosphate → CoA + 1,2-diisohexadecanoyl-sn-glycerol 3-phosphate | cytosol | 2.3.1.51 | - | -
isohexadecanoyl-phosphatidate cytidylyltransferase | CTP + 1,2-diisohexadecanoyl-sn-glycerol 3-phosphate ⇌ PPi + CDP-1,2-diisohexadecanoylglycerol | cytosol | 2.7.7.41 | - | -
isohexadecanoyl-CDPdiacylglycerol-serine O-phosphatidyltransferase | L-Serine + CDP-1,2-diisohexadecanoylglycerol → CMP + H+ + Diisohexadecanoylphosphatidylserine | cytosol | 2.7.8.8 | - | -
isohexadecanoyl-CDPdiacylglycerol:sn-glycerol-3-phosphate 3-phosphatidyltransferase | Glycerol-3-phosphate + CDP-1,2-diisohexadecanoylglycerol → CMP + Diisohexadecanoylphosphatidylglycerophosphate | cytosol | 2.7.8.5 | - | -
isohexadecanoyl-Phosphatidylglycerophosphate phosphohydrolase | H2O + Diisohexadecanoylphosphatidylglycerophosphate → Phosphate + H+ + Diisohexadecanoylphosphatidylglycerol | cytosol | 3.1.3.27 | - | -
isohexadecanoyl-phosphatidic acid phosphatase | H2O + 1,2-diisohexadecanoyl-sn-glycerol 3-phosphate → Phosphate + H+ + 1,2-Diisohexadecanoyl-sn-glycerol | cytosol | 3.1.3.4 | - | -
isohexadecanoyl-Diacylglycerol kinase | ATP + 1,2-Diisohexadecanoyl-sn-glycerol → ADP + 1,2-diisohexadecanoyl-sn-glycerol 3-phosphate | cytosol | 2.7.1.107 | - | -
2-acyl-glycerophospho-ethanolamine acyltransferase (n-C18:0) | ATP + H+ + ocdca + 2-Acyl-sn-glycero-3-phosphoethanolamine (n-C18:0) → PPi + AMP + phosphatidylethanolamine dioctadecanoyl | cytosol | 2.3.1.40 | - | -
2-acyl-glycerophospho-glycerol acyltransferase (n-C18:0) | ATP + H+ + ocdca + 2-Acyl-sn-glycero-3-phosphoglycerol octadecanoyl → PPi + AMP + Phosphatidylglycerol dioctadecanoyl | cytosol | 2.3.1.40 | - | -
fatty-acid-CoA ligase (octadecanoate transport via vectoral Co-A coupling) | ATP + CoA + H+ + ocdca → PPi + AMP + strcoa | cytosol | 6.2.1.3 | - | -
stearoyl-1-acylglycerol-3-phosphate O-acyltransferase | strcoa + 1-octadecanoyl-sn-glycerol 3-phosphate → CoA + 1,2-dioctadecanoyl-sn-glycerol 3-phosphate | cytosol | 2.3.1.51 | - | -
fatty acid synthase (n-C24:0), lumped reaction | 6 NADPH + 9 H+ + 3 Malonyl-CoA + ocdca → 3 H2O + 6 NADP + 3 CoA + 3 CO2 + tetracosanoate | cytosol | 2.3.1.85 | - | -
fatty acid synthase (n-C26:0) | 2 NADPH + 3 H+ + Malonyl-CoA + tetracosanoate → H2O + 2 NADP + CoA + CO2 + hexacosanoate | cytosol | 2.3.1.85 | - | -
fatty-acid--CoA ligase (n-C26:0), peroxisomal | ATP + CoA + H+ + hexacosanoate → PPi + AMP + Hexacosanoyl-CoA | cytosol | 6.2.1.3 | - | -
fatty-acid--CoA ligase (n-C24:0), peroxisomal | ATP + CoA + H+ + tetracosanoate → PPi + AMP + Lignoceroyl-CoA | cytosol | 6.2.1.3 | - | -
2-acyl-glycerophospho-ethanolamine acyltransferase (n-C16:1) | ATP + H+ + hexadecenoate + 2-Acyl-sn-glycero-3-phosphoethanolamine hexadec-9-enoyl → PPi + AMP + phosphatidylethanolamine dihexadec-9enoyl | cytosol | 2.3.1.40 | - | -
Phosphatidylserine decarboxylase (n-C16:1) | 2 H+ + phosphatidylserine dihexadec-9-enoyl ⇌ CO2 + phosphatidylethanolamine dihexadec-9enoyl | cytosol | 4.1.1.65 | - | -
2-acyl-glycerophospho-glycerol acyltransferase (n-C16:1) | ATP + H+ + hexadecenoate + 2-Acyl-sn-glycero-3-phosphoglycerol hexadec-9-enoyl → PPi + AMP + Phosphatidylglycerol dihexadec-9-enoyl | cytosol | 2.3.1.40 | - | -
fatty-acid-CoA ligase (hexadecenoate transport via vectoral Co-A coupling) | ATP + CoA + H+ + hexadecenoate → PPi + AMP + Hexadecenoyl-CoA | cytosol | 6.2.1.3 | - | -
2-acyl-glycerophospho-ethanolamine acyltransferase (n-C16:0) | ATP + H+ + Palmitate + 2-Acyl-sn-glycero-3-phosphoethanolamine (n-C16:0) → PPi + AMP + phosphatidylethanolamine dihexadecanoyl | cytosol | 2.3.1.40 | - | -
2-acyl-glycerophospho-glycerol acyltransferase (n-C16:0) | ATP + H+ + Palmitate + 2-Acyl-sn-glycero-3-phosphoglycerol hexadecanoyl → PPi + AMP + Phosphatidylglycerol dihexadecanoyl | cytosol | 2.3.1.40 | - | -
fatty acid synthase (n-C18:0) | 2 NADPH + 3 H+ + Malonyl-CoA + Palmitate → H2O + 2 NADP + CoA + CO2 + ocdca | cytosol | 2.3.1.85 | - | -
fatty-acid-CoA ligase (dodecanoate transport via vectoral Co-A coupling) | ATP + CoA + H+ + ddca → PPi + AMP + Lauroyl-CoA | cytosol | 6.2.1.3 | - | -
fatty acid synthase (n-C14:0) | 2 NADPH + 3 H+ + Malonyl-CoA + ddca → H2O + 2 NADP + CoA + CO2 + Myristic acid | cytosol | 2.3.1.85 | - | -
2-acyl-glycerophospho-ethanolamine acyltransferase (n-C14:0) | ATP + H+ + Myristic acid + 2-Acyl-sn-glycero-3-phosphoethanolamine tetradecanoyl → PPi + AMP + phosphatidylethanolamine ditetradecanoyl | cytosol | 2.3.1.40 | - | -
Phosphatidylserine decarboxylase (n-C14:0) | 2 H+ + phosphatidylserine ditetradecanoyl ⇌ CO2 + phosphatidylethanolamine ditetradecanoyl | cytosol | 4.1.1.65 | - | -
2-acyl-glycerophospho-glycerol acyltransferase (n-C14:0) | ATP + H+ + Myristic acid + 2-Acyl-sn-glycero-3-phosphoglycerol tetradecanoyl → PPi + AMP + Phosphatidylglycerol ditetradecanoyl | cytosol | 2.3.1.40 | - | -
fatty acid synthase (n-C16:0) | 2 NADPH + 3 H+ + Malonyl-CoA + Myristic acid → H2O + 2 NADP + CoA + CO2 + Palmitate | cytosol | 2.3.1.85 | - | -
2-acyl-glycerophospho-ethanolamine acyltransferase (n-C18:1) | ATP + H+ + octadecenoate + 2-Acyl-sn-glycero-3-phosphoethanolamine octadec-11-enoyl → PPi + AMP + phosphatidylethanolamine dioctadec-11-enoyl | cytosol | 2.3.1.40 | - | -
Phosphatidylserine decarboxylase (n-C18:1) | 2 H+ + phosphatidylserine dioctadec-11-enoyl ⇌ CO2 + phosphatidylethanolamine dioctadec-11-enoyl | cytosol | 4.1.1.65 | - | -
2-acyl-glycerophospho-glycerol acyltransferase (n-C18:1) | ATP + H+ + octadecenoate + 2-Acyl-sn-glycero-3-phosphoglycerol octadec-11-enoyl → PPi + AMP + Phosphatidylglycerol dioctadec-11-enoyl | cytosol | 2.3.1.40 | - | -
fatty-acid-CoA ligase (octadecenoate transport via vectoral Co-A coupling) | ATP + CoA + H+ + octadecenoate → PPi + AMP + Octadecenoyl-CoA | cytosol | 6.2.1.3 | - | -
Lysophospholipase L1 (2-acylglycerophosphotidate, n-C14:1) (periplasm) | H2O + 1-tetradec-7-enoyl-sn-glycerol 3-phosphate → H+ + Glycerol-3-phosphate + tetradecenoate | cytosol | 3.1.1.5 | - | -
2-acyl-glycerophospho-ethanolamine acyltransferase (n-C14:1) | ATP + H+ + tetradecenoate + 2-Acyl-sn-glycero-3-phosphoethanolamine tetradec-7-enoyl → PPi + AMP + phosphatidylethanolamine ditetradec-7-enoyl | cytosol | 2.3.1.40 | - | -
Phosphatidylserine decarboxylase (n-C14:1) | 2 H+ + phosphatidylserine ditetradec-7-enoyl ⇌ CO2 + phosphatidylethanolamine ditetradec-7-enoyl | cytosol | 4.1.1.65 | - | -
2-acyl-glycerophospho-glycerol acyltransferase (n-C14:1) | ATP + H+ + tetradecenoate + 2-Acyl-sn-glycero-3-phosphoglycerol tetradec-7-enoyl → PPi + AMP + Phosphatidylglycerol ditetradec-7-enoyl | cytosol | 2.3.1.40 | - | -
fatty-acid-CoA ligase (tetradecenoate transport via vectoral Co-A coupling) | ATP + CoA + H+ + tetradecenoate → PPi + AMP + Tetradecenoyl-CoA | cytosol | 6.2.1.3 | - | -
CDP-diacylglycerol synthetase (n-C18:1) | CTP + 1,2-dioctadec-11-enoyl-sn-glycerol 3-phosphate ⇌ PPi + CDP-1,2-dioctadec-11-enoylglycerol | cytosol | 2.7.7.41 | - | -
Phosphatidylserine syntase (n-C18:1) | L-Serine + CDP-1,2-dioctadec-11-enoylglycerol → CMP + H+ + phosphatidylserine dioctadec-11-enoyl | cytosol | 2.7.8.8 | - | -
Phosphatidate phosphatase (n-C18:1) | H2O + 1,2-dioctadec-11-enoyl-sn-glycerol 3-phosphate → Phosphate + H+ + 1,2-Diacyl-sn-glycerol dioctadec-11-enoyl | cytosol | 3.1.3.4 | - | -
diacylglycerol kinase (n-C18:1) | ATP + 1,2-Diacyl-sn-glycerol dioctadec-11-enoyl → ADP + 1,2-dioctadec-11-enoyl-sn-glycerol 3-phosphate | cytosol | 2.7.1.107 | - | -
fatty-acyl-ACP hydrolase | H2O + Octadecenoyl-ACP → H+ + ACP + octadecenoate | cytosol | 3.1.2.14 | - | -
CDP-diacylglycerol synthetase (n-C16:1) | CTP + 1,2-dihexadec-9-enoyl-sn-glycerol 3-phosphate ⇌ PPi + CDP-1,2-dihexadec-9-enoylglycerol | cytosol | 2.7.7.41 | - | -
Phosphatidylserine syntase (n-C16:1) | L-Serine + CDP-1,2-dihexadec-9-enoylglycerol → CMP + H+ + phosphatidylserine dihexadec-9-enoyl | cytosol | 2.7.8.8 | - | -
Phosphatidate phosphatase (n-C16:1) | H2O + 1,2-dihexadec-9-enoyl-sn-glycerol 3-phosphate → Phosphate + H+ + 1,2-Diacyl-sn-glycerol dihexadec-9-enoyl | cytosol | 3.1.3.4 | - | -